Target: Rhbdf2
Organism: Mus musculus (translated from human by orthology)
Identifier: Q80WQ6
Protein name: Inactive rhomboid protein 2

Regulation collected from pathway and interaction resources:
Adam17 (Disintegrin and metalloproteinase domain-containing protein 17) acts on Rhbdf2 [CellTalkDB; PMID 28104813]
Foxp3 (Forkhead box protein P3) regulates transcription of Rhbdf2 [HTRIdb; PMID 20554955]